Organism: Priestia megaterium QM B1551. Proteins placed by automatic annotation (unreviewed entries).

Sub-pathway: dimethylallyl diphosphate from (2E)-4-hydroxy-3-methylbutenyl diphosphate
Step 1 of 1: 4-hydroxy-3-methylbut-2-enyl diphosphate reductase (EC 1.17.7.4). Genes: ispH (BMQ_4537, D5DSE3)
  isopentenyl diphosphate + 2 oxidized [2Fe-2S]-[ferredoxin] + H2O = (2E)-4-hydroxy-3-methylbut-2-enyl diphosphate + 2 reduced [2Fe-2S]-[ferredoxin] + 2 H(+) [RHEA:24488]
  dimethylallyl diphosphate + 2 oxidized [2Fe-2S]-[ferredoxin] + H2O = (2E)-4-hydroxy-3-methylbut-2-enyl diphosphate + 2 reduced [2Fe-2S]-[ferredoxin] + 2 H(+) [RHEA:24825]

Pathway: dimethylallyl diphosphate biosynthesis (isoprenoid biosynthesis) in Priestia megaterium QM B1551.
